Pathway: Cysteine and methionine metabolism - Remersonia thermophila
KEGG pathway rthe00270
Organism: Remersonia thermophila (Eukaryotes > Fungi > Ascomycetes > Sordariomycetes)
Genes are placed on KEGG's reference pathway by orthology. The organism may not use every step.
Class: Metabolism > Amino acid metabolism

[Methionine biosynthesis, aspartate => homoserine => methionine (module M00017, complete in this genome)]
1. L-Aspartate => 4-Phospho-L-aspartate. ATP + L-Aspartate <=> ADP + 4-Phospho-L-aspartate (R00480, EC 2.7.2.4). Catalysed by aspartate kinase: VTJ83DRAFT_3400 (98124419).
2. 4-Phospho-L-aspartate => L-Aspartate 4-semialdehyde. L-Aspartate 4-semialdehyde + Orthophosphate + NADP+ <=> 4-Phospho-L-aspartate + NADPH + H+ (R02291, EC 1.2.1.11). Catalysed by aspartate-semialdehyde dehydrogenase: VTJ83DRAFT_3927 (98125003).
3. L-Aspartate 4-semialdehyde <=> L-Homoserine. L-Homoserine + NAD+ <=> L-Aspartate 4-semialdehyde + NADH + H+ (R01773, EC 1.1.1.3). Catalysed by homoserine dehydrogenase: VTJ83DRAFT_5593 (98126854). Alternatively: L-Homoserine + NADP+ <=> L-Aspartate 4-semialdehyde + NADPH + H+ (R01775, EC 1.1.1.3). Catalysed by homoserine dehydrogenase: VTJ83DRAFT_5593.
4. L-Homoserine <=> O-Succinyl-L-homoserine. Succinyl-CoA + L-Homoserine <=> CoA + O-Succinyl-L-homoserine (R01777, EC 2.3.1.46). Catalysed by homoserine O-acetyltransferase/O-succinyltransferase: VTJ83DRAFT_4285 (98125401).
5. O-Succinyl-L-homoserine => L-Cystathionine. O-Succinyl-L-homoserine + L-Cysteine <=> L-Cystathionine + Succinate (R03260, EC 2.5.1.48). Catalysed by cystathionine gamma-synthase: VTJ83DRAFT_2407 (98123318), VTJ83DRAFT_3011 (98123990).
6. From the product of step 3: L-Homoserine => O-Phospho-L-homoserine. ATP + L-Homoserine <=> ADP + O-Phospho-L-homoserine (R01771, EC 2.7.1.39). Catalysed by homoserine kinase: VTJ83DRAFT_3581 (98124619).
7. O-Phospho-L-homoserine => L-Cystathionine. Reaction R13363. No gene is listed for this step.
8. L-Cystathionine => L-Homocysteine. L-Cystathionine + H2O <=> L-Homocysteine + Ammonia + Pyruvate (R01286, EC 4.4.1.13). Catalysed by cysteine-S-conjugate beta-lyase: VTJ83DRAFT_5043 (98126244).
9. L-Homocysteine => L-Methionine. 5-Methyltetrahydropteroyltri-L-glutamate + L-Homocysteine <=> Tetrahydropteroyltri-L-glutamate + L-Methionine (R04405, EC 2.1.1.14). Catalysed by 5-methyltetrahydropteroyltriglutamate--homocysteine methyltransferase: VTJ83DRAFT_2566 (98123494).

[Methionine salvage pathway (module M00034, complete in this genome)]
1. L-Methionine => S-Adenosyl-L-methionine. Orthophosphate + Diphosphate + S-Adenosyl-L-methionine <=> ATP + L-Methionine + H2O (R00177, EC 2.5.1.6). Catalysed by S-adenosylmethionine synthetase: VTJ83DRAFT_1962 (98122823).
2. S-Adenosyl-L-methionine => S-Adenosylmethioninamine. S-Adenosyl-L-methionine + H+ <=> S-Adenosylmethioninamine + CO2 (R00178, EC 4.1.1.50). Catalysed by S-adenosylmethionine decarboxylase: VTJ83DRAFT_3813 (98124877).
3. S-Adenosylmethioninamine => 5'-Methylthioadenosine. S-Adenosylmethioninamine + Putrescine <=> 5'-Methylthioadenosine + Spermidine (R01920, EC 2.5.1.16). Catalysed by spermidine synthase: VTJ83DRAFT_3550 (98124585).
4. 5'-Methylthioadenosine => 5-Methylthio-D-ribose. Reaction R01401. No gene is listed for this step.
5. 5-Methylthio-D-ribose => S-Methyl-5-thio-D-ribose 1-phosphate. Reaction R04143. No gene is listed for this step.
* Alternative to steps 4-5: 5'-Methylthioadenosine => S-Methyl-5-thio-D-ribose 1-phosphate. 5'-Methylthioadenosine + Orthophosphate <=> Adenine + S-Methyl-5-thio-D-ribose 1-phosphate (R01402, EC 2.4.2.28). Catalysed by 5'-methylthioadenosine phosphorylase: VTJ83DRAFT_7182 (98128620).
6. S-Methyl-5-thio-D-ribose 1-phosphate <=> S-Methyl-5-thio-D-ribulose 1-phosphate (R04420, EC 5.3.1.23). Catalysed by methylthioribose-1-phosphate isomerase: VTJ83DRAFT_3085 (98124071).
7. S-Methyl-5-thio-D-ribulose 1-phosphate => 2,3-Diketo-5-methylthiopentyl-1-phosphate. S-Methyl-5-thio-D-ribulose 1-phosphate <=> 2,3-Diketo-5-methylthiopentyl-1-phosphate + H2O (R07392, EC 4.2.1.109). Catalysed by methylthioribulose-1-phosphate dehydratase: VTJ83DRAFT_587 (98127161).
8. 2,3-Diketo-5-methylthiopentyl-1-phosphate => 2-Hydroxy-3-keto-5-methylthiopentenyl-1-phosphate. Reaction R07393. No gene is listed for this step.
9. 2-Hydroxy-3-keto-5-methylthiopentenyl-1-phosphate => 1,2-Dihydroxy-5-(methylthio)pent-1-en-3-one. Reaction R07394. No gene is listed for this step.
* Alternative to steps 8-9: 2,3-Diketo-5-methylthiopentyl-1-phosphate => 1,2-Dihydroxy-5-(methylthio)pent-1-en-3-one. 2,3-Diketo-5-methylthiopentyl-1-phosphate + H2O <=> 1,2-Dihydroxy-5-(methylthio)pent-1-en-3-one + Orthophosphate (R07395, EC 3.1.3.77). Catalysed by enolase-phosphatase E1: VTJ83DRAFT_1071 (98121834).
10. 1,2-Dihydroxy-5-(methylthio)pent-1-en-3-one => 4-Methylthio-2-oxobutanoic acid. 1,2-Dihydroxy-5-(methylthio)pent-1-en-3-one + Oxygen <=> 4-Methylthio-2-oxobutanoic acid + Formate (R07364, EC 1.13.11.54). Catalysed by 1,2-dihydroxy-3-keto-5-methylthiopentene dioxygenase: VTJ83DRAFT_1051 (98121812).
11. 4-Methylthio-2-oxobutanoic acid => L-Methionine. Reaction R07396 or R12507. No gene is listed for this step.

[Methionine degradation (module M00035, complete in this genome)]
1. L-Methionine => S-Adenosyl-L-methionine. Reaction R00177 (VTJ83DRAFT_1962), as in step 1 of module M00034.
2. S-Adenosyl-L-methionine => S-Adenosyl-L-homocysteine. S-Adenosyl-L-methionine + DNA cytosine <=> S-Adenosyl-L-homocysteine + 5-Methylcytosine in DNA (R04858, EC 2.1.1.37). Catalysed by DNA (cytosine-5)-methyltransferase 1: VTJ83DRAFT_1648 (98122474), VTJ83DRAFT_3176 (98124169).
3. S-Adenosyl-L-homocysteine => L-Homocysteine. S-Adenosyl-L-homocysteine + H2O <=> Adenosine + L-Homocysteine (R00192, EC 3.13.2.1). Catalysed by adenosylhomocysteinase: VTJ83DRAFT_5132 (98126343).
4. L-Serine + L-Homocysteine => L-Cystathionine. L-Serine + L-Homocysteine <=> L-Cystathionine + H2O (R01290, EC 4.2.1.22). Catalysed by cystathionine beta-synthase: VTJ83DRAFT_2691 (98123633).

[Further reactions]
* L-Cystathionine <=> L-Cysteine. L-Cystathionine + H2O <=> L-Cysteine + Ammonia + 2-Oxobutanoate (R01001, EC 4.4.1.1). Catalysed by cystathionine gamma-lyase: VTJ83DRAFT_2273 (98123169).
* O-Acetyl-L-serine + Hydrogen sulfide => L-Cysteine. O-Acetyl-L-serine + Hydrogen sulfide <=> L-Cysteine + Acetate (R00897, EC 2.5.1.47). Catalysed by cysteine synthase: VTJ83DRAFT_1182 (98121957), VTJ83DRAFT_2247 (98123140); O-acetylhomoserine/O-acetylserine sulfhydrylase: VTJ83DRAFT_6740 (98128129).
* 4-Methylthio-2-oxobutanoic acid => L-Methionine. L-Methionine + H2O + Oxygen <=> 4-Methylthio-2-oxobutanoic acid + Ammonia + Hydrogen peroxide (R00648, EC 1.4.3.2). Catalysed by L-amino-acid oxidase: VTJ83DRAFT_4075 (98125168).
* 1,2-Dihydroxy-5-(methylthio)pent-1-en-3-one => 3-(Methylthio)propanoate. 1,2-Dihydroxy-5-(methylthio)pent-1-en-3-one + Oxygen <=> 3-(Methylthio)propanoate + Formate + CO (R07363, EC 1.13.11.53). Catalysed by 1,2-dihydroxy-3-keto-5-methylthiopentene dioxygenase: VTJ83DRAFT_1051.
* L-Homoserine => O-Acetyl-L-homoserine. Acetyl-CoA + L-Homoserine <=> CoA + O-Acetyl-L-homoserine (R01776, EC 2.3.1.31). Catalysed by homoserine O-acetyltransferase/O-succinyltransferase: VTJ83DRAFT_4285.
* O-Acetyl-L-homoserine => L-Homocysteine. O-Acetyl-L-homoserine + Thiosulfate + Thioredoxin + H+ <=> L-Homocysteine + Sulfite + Thioredoxin disulfide + Acetate (R02026). Catalysed by cystathionine gamma-synthase: VTJ83DRAFT_2407, VTJ83DRAFT_3011.
* O-Acetyl-L-homoserine => L-Cystathionine. O-Acetyl-L-homoserine + L-Cysteine <=> L-Cystathionine + Acetate (R03217, EC 2.5.1.48). Catalysed by cystathionine gamma-synthase: VTJ83DRAFT_2407, VTJ83DRAFT_3011.
* O-Succinyl-L-homoserine => 2-Oxobutanoate. O-Succinyl-L-homoserine + H2O <=> 2-Oxobutanoate + Succinate + Ammonia (R00999, EC 2.5.1.48). Catalysed by cystathionine gamma-synthase: VTJ83DRAFT_2407, VTJ83DRAFT_3011.
* 2-Oxobutanoate <=> (S)-2-Aminobutanoate. (S)-2-Aminobutanoate + 2-Oxoglutarate <=> 2-Oxobutanoate + L-Glutamate (R10991, EC 2.6.1.42). Catalysed by branched-chain amino acid aminotransferase: VTJ83DRAFT_3612 (98124654), VTJ83DRAFT_4650 (98125807), VTJ83DRAFT_5486 (98126735), VTJ83DRAFT_758 (98129061).
* (S)-2-Aminobutanoate => gamma-L-Glutamyl-L-2-aminobutyrate. ATP + L-Glutamate + (S)-2-Aminobutanoate <=> ADP + Orthophosphate + gamma-L-Glutamyl-L-2-aminobutyrate (R10993, EC 6.3.2.2). Catalysed by glutamate---cysteine ligase catalytic subunit: VTJ83DRAFT_7332 (98128787); glutamate---cysteine ligase regulatory subunit: VTJ83DRAFT_7395 (98128856).
* gamma-L-Glutamyl-L-2-aminobutyrate => Ophthalmate. ATP + gamma-L-Glutamyl-L-2-aminobutyrate + Glycine <=> ADP + Orthophosphate + Ophthalmate (R10994, EC 6.3.2.3). Catalysed by glutathione synthase: VTJ83DRAFT_1038 (98121797).
* O-Succinyl-L-homoserine => L-Homocysteine. O-Succinyl-L-homoserine + Hydrogen sulfide <=> L-Homocysteine + Succinate (R01288, EC 2.5.1.48). Catalysed by cystathionine gamma-synthase: VTJ83DRAFT_2407, VTJ83DRAFT_3011.
* L-Cysteine <=> Pyruvate. L-Cysteine + H2O <=> Hydrogen sulfide + Pyruvate + Ammonia (R00782, EC 4.4.1.1, 4.4.1.13). Catalysed by cystathionine gamma-lyase: VTJ83DRAFT_2273; cysteine-S-conjugate beta-lyase: VTJ83DRAFT_5043.
* L-Cysteine => 3-Sulfino-L-alanine. L-Cysteine + Oxygen <=> 3-Sulfino-L-alanine (R00893, EC 1.13.11.20). Catalysed by cysteine dioxygenase: VTJ83DRAFT_4339 (98125461).
* 3-Sulfino-L-alanine => 3-Sulfinylpyruvate. 3-Sulfino-L-alanine + 2-Oxoglutarate <=> 3-Sulfinylpyruvate + L-Glutamate (R02619, EC 2.6.1.1). Catalysed by aspartate aminotransferase, cytoplasmic: VTJ83DRAFT_5128 (98126338); aspartate aminotransferase, mitochondrial: VTJ83DRAFT_6969 (98128382).
* Mercaptopyruvate => 3-Mercaptolactate. 3-Mercaptolactate + NAD+ <=> Mercaptopyruvate + NADH + H+ (R03104, EC 1.1.1.27). Catalysed by L-lactate dehydrogenase: VTJ83DRAFT_737 (98128828).
* Mercaptopyruvate => Pyruvate. Mercaptopyruvate + Thioredoxin <=> Hydrogen sulfide + Pyruvate + Thioredoxin disulfide (R03105, EC 2.8.1.2). Catalysed by thiosulfate/3-mercaptopyruvate sulfurtransferase: VTJ83DRAFT_1441 (98122245), VTJ83DRAFT_3034 (98124015).
* L-Cysteine <=> Mercaptopyruvate. L-Cysteine + 2-Oxoglutarate <=> Mercaptopyruvate + Glutamate (R00896, EC 2.6.1.1). Catalysed by aspartate aminotransferase, cytoplasmic: VTJ83DRAFT_5128; aspartate aminotransferase, mitochondrial: VTJ83DRAFT_6969.
* L-Cysteate <=> 3-Sulfopyruvate. L-Cysteate + 2-Oxoglutarate <=> 3-Sulfopyruvate + L-Glutamate (R02433, EC 2.6.1.1). Catalysed by aspartate aminotransferase, cytoplasmic: VTJ83DRAFT_5128; aspartate aminotransferase, mitochondrial: VTJ83DRAFT_6969.
* L-Cystine => Thiocysteine. L-Cystine + H2O <=> Pyruvate + Ammonia + Thiocysteine (R02408, EC 4.4.1.1, 4.4.1.13). Catalysed by cystathionine gamma-lyase: VTJ83DRAFT_2273; cysteine-S-conjugate beta-lyase: VTJ83DRAFT_5043.
* L-Serine => Dehydroalanine. L-Serine <=> Dehydroalanine + H2O (R00590, EC 4.3.1.17). Catalysed by L-serine/L-threonine ammonia-lyase: VTJ83DRAFT_3462 (98124487).
* O-Phospho-L-serine <=> 3-Phosphonooxypyruvate. O-Phospho-L-serine + 2-Oxoglutarate <=> 3-Phosphonooxypyruvate + L-Glutamate (R04173, EC 2.6.1.52). Catalysed by phosphoserine aminotransferase: VTJ83DRAFT_5895 (98127189).
* 3-Phosphonooxypyruvate <=> 3-Phospho-D-glycerate. 3-Phospho-D-glycerate + NAD+ <=> 3-Phosphonooxypyruvate + NADH + H+ (R01513, EC 1.1.1.95). Catalysed by D-3-phosphoglycerate dehydrogenase / 2-oxoglutarate reductase: VTJ83DRAFT_5414 (98126656), VTJ83DRAFT_5885 (98127178).
* O-Phospho-L-serine => L-Cysteine. O-Phospho-L-serine + Hydrogen sulfide <=> L-Cysteine + Orthophosphate (R07274, EC 2.5.1.47). Catalysed by cysteine synthase: VTJ83DRAFT_1182, VTJ83DRAFT_2247.
* 1-Aminocyclopropane-1-carboxylate => 2-Oxobutanoate. 1-Aminocyclopropane-1-carboxylate + H2O <=> 2-Oxobutanoate + Ammonia (R00997, EC 3.5.99.7). Catalysed by 1-aminocyclopropane-1-carboxylate deaminase: VTJ83DRAFT_5627 (98126892).
* (2R)-3-Sulfolactate <=> 3-Sulfopyruvate. (2R)-3-Sulfolactate + NAD+ <=> 3-Sulfopyruvate + NADH + H+ (R07136, EC 1.1.1.37). Catalysed by malate dehydrogenase: VTJ83DRAFT_1233 (98122014), VTJ83DRAFT_5192 (98126409).

[Other genes on the map]
* VTJ83DRAFT_493 (98126117): aromatic amino acid aminotransferase I / 2-aminoadipate transaminase [K00838; EC 2.6.1.57, 2.6.1.39, 2.6.1.27, 2.6.1.5]

[Modules complete in this genome]
* Methionine degradation (M00035)
* Methionine salvage pathway (M00034)
* Cysteine biosynthesis, homocysteine + serine => cysteine (M00338)
* Methionine biosynthesis, aspartate => homoserine => methionine (M00017)
